CDP-diacylglycerol biosynthesis in Pseudoalteromonas rubra

Class: Phospholipid metabolism. Proteins placed by automatic annotation (unreviewed entries).

Sub-pathway: CDP-diacylglycerol from sn-glycerol 3-phosphate
Step 1 of 3: glycerol-3-phosphate 1-O-acyltransferase (EC 2.3.1.15). Genes: plsB (TW77_10295, A0A0F4QP54)
  sn-glycerol 3-phosphate + an acyl-CoA = a 1-acyl-sn-glycero-3-phosphate + CoA [RHEA:15325]
Step 2 of 3: 1-acylglycerol-3-phosphate O-acyltransferase (EC 2.3.1.51). Genes: TW77_11175 (A0A0F4QP58)
  a 1-acyl-sn-glycero-3-phosphate + an acyl-CoA = a 1,2-diacyl-sn-glycero-3-phosphate + CoA [RHEA:19709]
Step 3 of 3: phosphatidate cytidylyltransferase (EC 2.7.7.41). Genes: TW77_04975 (A0A0F4QW86)
  a 1,2-diacyl-sn-glycero-3-phosphate + CTP + H(+) = a CDP-1,2-diacyl-sn-glycerol + diphosphate [RHEA:16229]
